UDP-alpha-D-glucuronate biosynthesis in Advenella kashmirensis WT001

Class: Nucleotide-sugar biosynthesis. Proteins placed by automatic annotation (unreviewed entries).

Sub-pathway: UDP-alpha-D-glucuronate from UDP-alpha-D-glucose
Step 1 of 1: UDP-glucose 6-dehydrogenase (EC 1.1.1.22). Genes: TKWG_07800 (I3UAD3)
  UDP-alpha-D-glucose + 2 NAD(+) + H2O = UDP-alpha-D-glucuronate + 2 NADH + 3 H(+) [RHEA:23596]
